A KEGG organism pathway
Organism: Streptomyces luteireticuli (Prokaryotes > Bacteria > Actinomycetota > Streptomyces)
Projected from a reference pathway through KEGG orthologs, so not all of it need apply to this organism.

Reactions
* IPA imine => Chromopyrrolate. 2 IPA imine <=> Chromopyrrolate (R11120). Catalysed by chromopyrrolic acid synthase: AB8735_30170.
* Chromopyrrolate => K-252c. Chromopyrrolate + 2 Oxygen + 2 NADH + 3 H+ <=> K-252c + 2 CO2 + 3 H2O + 2 NAD+ (R11121, EC 1.13.12.-). Catalysed by flavin-dependent monooxygenase StaC: AB8735_30165.

Name of this pathway: Staurosporine biosynthesis - Streptomyces luteireticuli
KEGG pathway slua00404
Class: Metabolism > Biosynthesis of other secondary metabolites
